Organism: Paenibacillus tianmuensis. Proteins placed by automatic annotation (unreviewed entries).

Sub-pathway: CoA from (R)-pantothenate
Step 1 of 5: pantothenate kinase (EC 2.7.1.33). Genes: coaX (SAMN04487970_103415, A0A1G4ST41), coaA (SAMN04487970_104420, A0A1G4T7K1)
  (R)-pantothenate + ATP = (R)-4'-phosphopantothenate + ADP + H(+) [RHEA:16373]
Step 3 of 5: phosphopantothenoylcysteine decarboxylase (EC 4.1.1.36); phosphopantothenate--cysteine ligase (CTP) (EC 6.3.2.5). Genes: coaBC (SAMN04487970_1005139, A0A1G4Q556)
  N-[(R)-4-phosphopantothenoyl]-L-cysteine + H(+) = (R)-4'-phosphopantetheine + CO2 [RHEA:16793]
  (R)-4'-phosphopantothenate + L-cysteine + CTP = N-[(R)-4-phosphopantothenoyl]-L-cysteine + CMP + diphosphate + H(+) [RHEA:19397]
Step 4 of 5: pantetheine-phosphate adenylyltransferase (EC 2.7.7.3). Genes: coaD (SAMN04487970_103952, A0A1G4T277)
  (R)-4'-phosphopantetheine + ATP + H(+) = 3'-dephospho-CoA + diphosphate [RHEA:19801]
Step 5 of 5: dephospho-CoA kinase (EC 2.7.1.24). Genes: coaE (SAMN04487970_1014120, A0A1G4RET2)
  3'-dephospho-CoA + ATP = ADP + CoA + H(+) [RHEA:18245]

Pathway: coenzyme A biosynthesis (cofactor biosynthesis) in Paenibacillus tianmuensis.
